One subsystem of KBase model GCF_001010285.1, a genome-scale metabolic model of Photorhabdus thracensis: 9 reactions and 7 genes.
The model file names no subsystems; reactions are grouped by the subsystem or pathway that their identifiers have in BiGG, VMH, KEGG or MetaCyc, so a group may be only a fragment of its pathway.

- 2-Aceto-2-hydroxybutanoate ⇌ (R)-3-Hydroxy-3-methyl-2-oxopentanoate in the cytosol. (S)-2-Aceto-2-hydroxybutanoate:NADP+ oxidoreductase (isomerizing) (EC 1.1.1.86, 5.4.99.3), encoded by VY86_RS06630.
- NADP + 2,3-Dihydroxy-3-methylvalerate ⇌ NADPH + H+ + (R)-3-Hydroxy-3-methyl-2-oxopentanoate in the cytosol. (R)-2,3-Dihydroxy-3-methylpentanoate:NADP+ oxidoreductase (isomerizing) (EC 1.1.1.86), encoded by VY86_RS06630.
- Pyruvate + L-Valine ⇌ L-Alanine + 3-Methyl-2-oxobutanoate in the cytosol. L-Valine:pyruvate aminotransferase (EC 2.6.1.66), encoded by VY86_RS09415.
- H2O + Acetyl-CoA + 3-Methyl-2-oxobutanoate → CoA + H+ + 2-Isopropylmalate in the cytosol. acetyl-CoA:3-methyl-2-oxobutanoate C-acetyltransferase (thioester-hydrolysing, carboxymethyl-forming) (EC 2.3.3.13, 4.1.3.12), encoded by VY86_RS14820.
- 2-Isopropylmalate ⇌ H2O + 2-Isopropylmaleate in the cytosol. 2-Isopropylmalate hydro-lyase (EC 4.2.1.33), encoded by VY86_RS14805 or VY86_RS14810 or (VY86_RS14805 and VY86_RS14810).
- 3-Isopropylmalate ⇌ H2O + 2-Isopropylmaleate in the cytosol. 3-Isopropylmalate hydro-lyase (EC 4.2.1.33), encoded by VY86_RS14805 or VY86_RS14810 or (VY86_RS14805 and VY86_RS14810).
- NAD + 3-Isopropylmalate ⇌ NADH + H+ + 2-isopropyl-3-oxosuccinate in the cytosol. 3-Isopropylmalate:NAD+ oxidoreductase (EC 1.1.1.85), encoded by VY86_RS14815.
- 2,3-Dihydroxy-3-methylvalerate → H2O + 3MOP in the cytosol. (R)-2,3-Dihydroxy-3-methylpentanoate hydro-lyase (EC 4.2.1.9), encoded by VY86_RS06700.
- NADP + 2,3-Dihydroxy-isovalerate ⇌ NADPH + H+ + 2-Oxo-3-hydroxyisovalerate in the cytosol. (R)-2,3-Dihydroxy-3-methylbutanoate:NADP+ oxidoreductase (isomerizing) (EC 1.1.1.86), encoded by VY86_RS06630.

Subsystem: Valine, leucine and isoleucine biosynthesis